iYali4 (Yarrowia_lipolytica_W29-GEM): Exchange and demand reactions
Organism: Yarrowia lipolytica CLIB122
169 reactions.

Boundary reactions, extracellular, leaves the system: (1-3)-beta-D-glucan; (R)-carnitine; (R)-lactate; (R)-mevalonate; (R)-pantothenate; (R,R)-2,3-butanediol; (S)-3-methyl-2-oxopentanoate; (S)-lactate; (S)-malate; 1-(sn-glycero-3-phospho)-1D-myo-inositol; 1-acylglycerophosphocholine; 2'-deoxyadenosine; 2'-deoxyguanosine; 2'-deoxyinosine; 2'-deoxyuridine; 2-isopropylmalate; 2-methylbutanal; 2-methylbutanol; 2-methylbutyl acetate; 2-oxoglutarate; 2-phenylethanol; 3-methylbutanal; 4-aminobenzoate; 5-aminolevulinate; 5-formyltetrahydrofolic acid; 7,8-diaminononanoate; 8-amino-7-oxononanoate; 9H-xanthine; acetaldehyde; acetate; adenine; adenosine 3',5'-bismonophosphate; adenosine; allantoate; allantoin; trehalose; alpha-D-glucosamine 6-phosphate; bicarbonate; biotin; carbon dioxide; choline; citrate; cytidine; cytosine; D-arabinose; D-fructose; D-galactose; D-galacturonate; D-glucitol; D-mannose; D-ribose; D-xylose; decanoate; deoxycytidine; dTTP; episterol; ergosterol; ethanol; ethanolamine; ethyl acetate; fecosterol; FMN; folate; formate; fumarate; gamma-aminobutyrate; glutathione disulfide; glutathione; glycerol; L-glycine; glycolaldehyde; glyoxylate; guanine; guanosine; hexadecanal; hypoxanthine; indol-3-ylacetaldehyde; inosine; isoamyl acetate; isoamylol; isobutanol; isobutyl acetate; isobutyraldehyde; L-alanine; L-arabinitol; L-arabinose; L-arginine; L-asparagine; L-aspartate; L-cysteine; L-glucitol; L-glutamate; L-glutamine; L-histidine; L-homoserine; L-isoleucine; L-leucine; L-lysine; L-methionine; L-phenylalanine; L-proline; L-serine; L-sorbose; L-threonine; L-tryptophan; L-tyrosine; L-valine; lanosterol; laurate; maltose; myo-inositol; N,N'-diformyldityrosine; nicotinate; NMN; octanoate; ornithine; oxaloacetate; palmitate; palmitoleate; pectin; phenethyl acetate; phenylacetaldehyde; putrescine; pyridoxine; pyruvate; riboflavin; S-adenosyl-L-methionine; S-methyl-L-methionine; sn-glycero-3-phosphocholine; spermidine; spermine; stearate; succinate; sucrose; sulphite; taurine; TDP; thiamine; TMP; thymidine; tryptophol; uracil; urea; uridine; xanthosine; xylitol; zymosterol; 14-demethyllanosterol; ergosta-5,7,22,24(28)-tetraen-3beta-ol; butyrate.
Boundary reactions, extracellular, leaves the system: hexanoate; oleate; myristate; raffinose; melibiose; isocitrate; erythritol; D-mannitol.
Boundary reactions, extracellular, both ways: ammonium; H+; iron; oxygen; phosphate; potassium; sodium; sulphate; H2O.
Boundary reactions, extracellular, enters the system: D-glucose.
Boundary reactions, cytoplasm, leaves the system: biomass.